Fatty Acid Metabolism in Actinoplanes utahensis NRRL 12052
Subsystem of EMBL GEMs Actinoplanes utahensis NRRL 12052, a genome-scale metabolic model of Actinoplanes utahensis NRRL 12052. It holds 6 reactions and 3 genes.
The model file names no subsystems; reactions are grouped by the subsystem or pathway that their identifiers have in BiGG, VMH, KEGG or MetaCyc, so a group may be only a fragment of its pathway.

- H+ + NADPH + O2 + Palmitoyl-CoA (n-C16:0CoA) -> 2 H2O + Hexadecenoyl-CoA (n-C16:1CoA) + NADP+ in the cytosol. Palmitoyl CoA desaturase  n C160CoA   n C161CoA (EC 1.14.19.1), encoded by WP_043529575.1.
- Dodecanoate (n-C12:0) + 3 H+ + Malonyl-CoA + 2 NADPH -> CO2 + CoA + H2O + 2 NADP+ + Tetradecanoate (n-C14:0) in the cytosol. Fatty acid synthase  n C140 (EC 2.3.1.85), encoded by WP_043525375.1.
- H+ + Malonyl-CoA -> Acetyl-CoA + CO2 in the cytosol. Malonyl-CoA Decarboxylase cytoplasmic (EC 4.1.1.9), encoded by WP_043528639.1.
- H2O + Phosphatidylethanolamine (dihexadecanoyl, n-C16:0) -> 2-Acyl-sn-glycero-3-phosphoethanolamine (n-C16:0) + H+ + Hexadecanoate (n-C16:0) in the cytosol. PLIPA1E160 (EC 3.1.1.32), no gene assigned.
- H2O + Phosphatidylethanolamine (dioctadecanoyl, n-C18:0) -> 2-Acyl-sn-glycero-3-phosphoethanolamine (n-C18:0) + H+ + Octadecanoate (n-C18:0) in the cytosol. PLIPA1E180 (EC 3.1.1.32), no gene assigned.
- 3 H+ + Malonyl-CoA + 2 NADPH + Octadecanoate (n-C18:0) -> CO2 + CoA + H2O + 2 NADP+ + Arachidic acid in the cytosol. FAS200, no gene assigned.

Genes: WP_043529575.1, WP_043525375.1, WP_043528639.1